EMBL GEMs Nocardiopsis sinuspersici UTMC102: Pyruvate metabolism
Organism: Nocardiopsis sinuspersici UTMC102
8 reactions and 8 genes.
The model file names no subsystems; reactions are grouped by the subsystem or pathway that their identifiers have in BiGG, VMH, KEGG or MetaCyc, so a group may be only a fragment of its pathway.

1. Acetate kinase, EC 2.7.2.15
   Acetate + ATP ⇌ Acetyl phosphate + ADP  (cytosol)
   Genes: WP_077692744.1

2. Acetyl-CoA synthetase, EC 6.2.1.1
   Acetate + ATP + CoA → Acetyl-CoA + AMP + Diphosphate  (cytosol)
   Genes: WP_077691234.1 or WP_077692465.1

3. Aldose reductase (acetol)
   Acetol + H+ + NADPH → (S)-Propane-1,2-diol + NADP+  (cytosol)

4. Oxaloacetate decarboxylase, EC 4.1.1.3
   H+ + Oxaloacetate → CO2 + Pyruvate  (cytosol)
   Genes: WP_077692721.1

5. Pyruvate flavodoxin oxidoreductase, EC 1.2.7.-, 1.2.7.1
   CoA + H+ + Pyruvate + Flavodoxin (oxidized) - obsolete → Acetyl-CoA + CO2 + Flavodoxin (reduced) - obsolete  (cytosol)
   Genes: WP_077691321.1 and WP_077692344.1

6. Pyruvate decarboxylase, EC 4.1.1.1
   H+ + Pyruvate → Acetaldehyde + CO2  (cytosol)
   Genes: WP_077692964.1

7. Alcohol dehydrogenase  reverse rxn  acetaldehyde   ethanol, EC 1.1.1.71
   Acetaldehyde + H+ + NADH → Ethanol + NAD+  (cytosol)
   Genes: WP_077690460.1

8. Alcohol dehydrogenase (ethanol), EC 1.1.1.71
   Ethanol + NAD+ ⇌ Acetaldehyde + H+ + NADH  (cytosol)
   Genes: WP_077690460.1